Mucin type O-Glycan biosynthesis in Nematostella vectensis
Subsystem of Path2Models BMID000000140638, a genome-scale metabolic model of Nematostella vectensis. It holds 4 reactions and 7 genes.
The model assigns no subsystems; reactions are grouped by the KEGG pathway of their KEGG reaction, so a group may be only a fragment of its pathway. Arrows are two-way because the pipeline did not curate directions.

reaction | equation | compartment | EC | gene rule | PMID
MNXR57037_i: UDP-N-acetyl-D-glucosamine:O-oligosaccharide-glycoprotein (N-acetyl-D-glucosamine to N-acetyl-D-galactosamine of N-acetyl-beta-D-glucosaminyl-1,3-N-acetyl-D-galactosaminyl-R) beta-1,6-N-acetyl-D-glucosaminyltransferase | H(+) + UDP + N-Acetyl-beta-D-glucosaminyl-1,6-(N-acetyl-beta-D-glucosaminyl-1,3)-N-acetyl-D-galactosaminyl-R <=> UDP-N-acetyl-alpha-D-glucosamine(2-) + N-Acetyl-beta-D-glucosaminyl-1,3-N-acetyl-D-galactosaminyl-R | intracellular | 2.4.1.148 | NEMVE_v1g116689 | -
MNXR59962_i | UDP + beta-D-Galactosyl-1,3-(N-acetyl-beta-D-glucosaminyl-1,6)-N-acetyl-D-galactosaminyl-R <=> UDP-N-acetyl-alpha-D-glucosamine(2-) + Peptide beta-D-galactosyl-(1->3)-N-acetyl-alpha-D-galactosaminyl-L-serine | intracellular | 2.4.1.102 | NEMVE_v1g116689 | -
MNXR59959_i | UDP + Peptide beta-D-galactosyl-(1->3)-N-acetyl-alpha-D-galactosaminyl-L-serine <=> MNXM5996 + UDP-alpha-D-galactose | intracellular | 2.4.1.122 | NEMVE_v1g89529 | -
MNXR59958_i | UDP + MNXM5996 <=> UDP-N-acetyl-alpha-D-galactosamine + Protein serine | intracellular | 2.4.1.41 | NEMVE_v1g138673 or NEMVE_v1g141560 or NEMVE_v1g192133 or NEMVE_v1g31464 or NEMVE_v1g91041 | -